A KEGG organism pathway
Organism: Lipotes vexillifer (Yangtze River dolphin) (Eukaryotes > Animals > Mammals > Artiodactyla)
The steps and any description are KEGG's general ones. This genome's genes are matched to them by orthology.

Interactions and regulation (reference wiring, genes placed by orthology):
EGF group (EGF, PDGFA, PDGFB, PDGFC, PDGFD) activates EGFR/PDGFRA/PDGFRB.
EGFR/PDGFRA/PDGFRB activates GRB2 and PIK3CA group (PIK3CA, PIK3CB, PIK3CD, PIK3R1, PIK3R3, PIK3R2).
GRB2 activates SOS1/SOS2.
SOS1/SOS2 activates HRAS/KRAS/NRAS.
HRAS/KRAS/NRAS activates RAF1 and RALGDS.
HRAS/KRAS/NRAS indirectly activates PLD2/PLD1 and PLCG1.
RAF1 indirectly activates PLD2/PLD1 and CHKB/CHKA.
RAF1 activates MAP2K1/MAP2K2 by phosphorylation.
MAP2K1/MAP2K2 activates MAPK1/MAPK3 by phosphorylation.
MAPK1/MAPK3 inhibits PCYT1B/PCYT1A by phosphorylation.
MAPK1/MAPK3 induces expression of PLA2G4D group (PLA2G4D, PLA2G4E, PLA2G4A, PLA2G4F, PLA2G4B).
RALGDS activates MAPK10/MAPK8/MAPK9.
RALGDS indirectly activates PLD2/PLD1 and CHKB/CHKA.
MAPK10/MAPK8/MAPK9 inhibits PCYT1B/PCYT1A by phosphorylation.
MAPK10/MAPK8/MAPK9 induces expression of PLA2G4D group.
PIK3CA group activates Phosphatidylinositol-3,4,5-trisphosphate.
PIK3CA group indirectly activates CHKB/CHKA and PLD2/PLD1.
Phosphatidylinositol-3,4,5-trisphosphate activates PDPK1.
PDPK1 activates AKT3/AKT1/AKT2.
AKT3/AKT1/AKT2 inhibits TSC1/TSC2 by phosphorylation.
RHEB/103069618 [RHEB] activates MTOR.
MTOR activates RPS6KB2/RPS6KB1 by phosphorylation.
MTOR inhibits EIF4EBP1 by phosphorylation.
HIF1A indirectly activates CHKB/CHKA.
Phosphatidate activates RAF1, MTOR, PIP5K1C/PIP5K1A/PIP5K1B and RAC1/RAC2/RAC3.
RAC1/RAC2/RAC3 indirectly activates WASF1/WASF2/WASF3.
PIP5K1C/PIP5K1A/PIP5K1B indirectly activates WAS.
JUN/FOS/103072956 [FOS] indirectly activates CHKB/CHKA.
Diacylglycerol activates PRKCA/PRKCB/PRKCG.

Genes:
PIP5K1C (103080867): phosphatidylinositol 4-phosphate 5-kinase type-1 gamma [K00889; EC 2.7.1.68]
PIP5K1A (103081872): phosphatidylinositol 4-phosphate 5-kinase type-1 alpha isoform X1 [K00889; EC 2.7.1.68]
PIP5K1B (103084474): phosphatidylinositol 4-phosphate 5-kinase type-1 beta isoform X1 [K00889; EC 2.7.1.68]
DGKD (103069401): LOW QUALITY PROTEIN: diacylglycerol kinase delta [K00901; EC 2.7.1.107]
DGKG (103069905): diacylglycerol kinase gamma isoform X1 [K00901; EC 2.7.1.107]
DGKQ (103071254): diacylglycerol kinase theta [K00901; EC 2.7.1.107]
DGKH (103073740): diacylglycerol kinase eta isoform X1 [K00901; EC 2.7.1.107]
DGKB (103084721): diacylglycerol kinase beta [K00901; EC 2.7.1.107]
DGKZ (103085422): diacylglycerol kinase zeta isoform X1 [K00901; EC 2.7.1.107]
DGKE (103090511): LOW QUALITY PROTEIN: diacylglycerol kinase epsilon [K00901; EC 2.7.1.107]
DGKI (103090793): LOW QUALITY PROTEIN: diacylglycerol kinase iota [K00901; EC 2.7.1.107]
DGKA (103090970): diacylglycerol kinase alpha isoform X1 [K00901; EC 2.7.1.107]
DGKK (103091179): diacylglycerol kinase kappa [K00901; EC 2.7.1.107]
PIK3CA (103085303): phosphatidylinositol 4,5-bisphosphate 3-kinase catalytic subunit alpha isoform [K00922; EC 2.7.1.153]
PIK3CB (103088756): phosphatidylinositol 4,5-bisphosphate 3-kinase catalytic subunit beta isoform [K00922; EC 2.7.1.153]
PIK3CD (103089257): LOW QUALITY PROTEIN: phosphatidylinositol 4,5-bisphosphate 3-kinase catalytic subunit delta isoform [K00922; EC 2.7.1.153]
PCYT1B (103075937): choline-phosphate cytidylyltransferase B [K00968; EC 2.7.7.15]
PCYT1A (103085461): choline-phosphate cytidylyltransferase A [K00968; EC 2.7.7.15]
CHPT1 (103085556): cholinephosphotransferase 1 [K00994; EC 2.7.8.2]
PLPP3 (103068920): lipid phosphate phosphohydrolase 3 [K01080; EC 3.1.3.4, 3.1.3.113, 3.1.3.114, 3.1.3.115]
PLPP1 (103077334): lipid phosphate phosphohydrolase 1 isoform X1 [K01080; EC 3.1.3.4, 3.1.3.113, 3.1.3.114, 3.1.3.115]
PLPP2 (103089367): LOW QUALITY PROTEIN: lipid phosphate phosphohydrolase 2 [K01080; EC 3.1.3.4, 3.1.3.113, 3.1.3.114, 3.1.3.115]
PLD2 (103069742): phospholipase D2 isoform X1 [K01115; EC 3.1.4.4]
PLD1 (103084538): phospholipase D1 isoform X1 [K01115; EC 3.1.4.4]
PLCG1 (103068930): 1-phosphatidylinositol 4,5-bisphosphate phosphodiesterase gamma-1 isoform X1 [K01116; EC 3.1.4.11]
PIK3R1 (103070370): phosphatidylinositol 3-kinase regulatory subunit alpha isoform X1 [K02649]
PIK3R3 (103078725): LOW QUALITY PROTEIN: phosphatidylinositol 3-kinase regulatory subunit gamma [K02649]
PIK3R2 (103083960): phosphatidylinositol 3-kinase regulatory subunit beta [K02649]
PRKCA (103073028): protein kinase C alpha type isoform X1 [K02677; EC 2.7.11.13]
HRAS (103076043): GTPase HRas isoform X1 [K02833]
SOS1 (103079242): son of sevenless homolog 1 [K03099]
SOS2 (103081084): son of sevenless homolog 2-like [K03099]
EGF (103073883): pro-epidermal growth factor isoform X1 [K04357]
PDGFA (103089216): platelet-derived growth factor subunit A [K04359]
EGFR (103071962): epidermal growth factor receptor isoform X1 [K04361; EC 2.7.10.1]
PDGFRA (103071473): platelet-derived growth factor receptor alpha [K04363; EC 2.7.10.1]
GRB2 (103079766): growth factor receptor-bound protein 2 isoform X1 [K04364]
RAF1 (103087933): RAF proto-oncogene serine/threonine-protein kinase isoform X1 [K04366; EC 2.7.11.1]
MAP2K1 (103082805): dual specificity mitogen-activated protein kinase kinase 1 isoform X1 [K04368; EC 2.7.12.2]
MAP2K2 (103090769): dual specificity mitogen-activated protein kinase kinase 2 [K04369; EC 2.7.12.2]
MAPK1 (103070260): mitogen-activated protein kinase 1 isoform X1 [K04371; EC 2.7.11.24]
MAPK3 (103075543): mitogen-activated protein kinase 3 [K04371; EC 2.7.11.24]
103072956: uncharacterized protein LOC103072956 [K04379]
FOS (103084433): proto-oncogene c-Fos isoform X1 [K04379]
RAC1 (103074749): ras-related C3 botulinum toxin substrate 1 isoform X1 [K04392]
MAPK10 (103078792): mitogen-activated protein kinase 10 isoform X1 [K04440; EC 2.7.11.24]
MAPK8 (103084630): mitogen-activated protein kinase 8 isoform X1 [K04440; EC 2.7.11.24]
MAPK9 (103087676): mitogen-activated protein kinase 9 isoform X1 [K04440; EC 2.7.11.24]
JUN (103071861): transcription factor AP-1 [K04448]
AKT3 (103068921): RAC-gamma serine/threonine-protein kinase isoform X1 [K04456; EC 2.7.11.1]
AKT1 (103076365): RAC-alpha serine/threonine-protein kinase isoform X1 [K04456; EC 2.7.11.1]
AKT2 (103084975): RAC-beta serine/threonine-protein kinase isoform X1 [K04456; EC 2.7.11.1]
RPS6KB2 (103073645): ribosomal protein S6 kinase beta-2 [K04688; EC 2.7.11.1]
RPS6KB1 (103090358): ribosomal protein S6 kinase beta-1 isoform X1 [K04688; EC 2.7.11.1]
PDGFRB (103082363): platelet-derived growth factor receptor beta isoform X1 [K05089; EC 2.7.10.1]
PDGFC (103076387): platelet-derived growth factor C [K05450]
PDGFD (103085046): platelet-derived growth factor D-like isoform X1 [K05450]
WAS (103073648): wiskott-Aldrich syndrome protein [K05747]
WASF2 (103080596): wiskott-Aldrich syndrome protein family member 2 isoform X1 [K05748]
WASF1 (103078061): wiskott-Aldrich syndrome protein family member 1 [K05753]
WASF3 (103083477): WAS protein family, member 3 [K06083]
103071679: acyl-protein thioesterase 1-like isoform X1 [K06128; EC 3.1.1.5]
PDPK1 (103081765): 3-phosphoinositide-dependent protein kinase 1 isoform X1 [K06276; EC 2.7.11.1]
MTOR (103083889): serine/threonine-protein kinase mTOR [K07203; EC 2.7.11.1]
EIF4EBP1 (103074746): eukaryotic translation initiation factor 4E-binding protein 1 [K07205]
TSC1 (103088278): hamartin isoform X1 [K07206]
TSC2 (103075350): tuberin [K07207]
103069618: Ras homolog enriched in brain [K07208]
RHEB (103080271): GTP-binding protein Rheb [K07208]
KRAS (103077579): GTPase KRas [K07827]
NRAS (103068734): GTPase NRas [K07828]
RAC2 (103076541): ras-related C3 botulinum toxin substrate 2 [K07860]
RAC3 (103079514): ras-related C3 botulinum toxin substrate 3 [K07861]
SLC22A1 (103076375): MFS transporter, OCT family, solute carrier family 22 (organic cation transporter), member 1 [K08198]
SLC22A2 (103074419): MFS transporter, OCT family, solute carrier family 22 (organic cation transporter), member 2 [K08199]
SLC22A3 (103076107): MFS transporter, OCT family, solute carrier family 22 (organic cation transporter), member 3 [K08200]
SLC22A4 (103090419): MFS transporter, OCT family, solute carrier family 22 (organic cation transporter), member 4/5/21 [K08202]
SLC22A5 (103090846): MFS transporter, OCT family, solute carrier family 22 (organic cation transporter), member 4/5/21 [K08202]
HIF1A (103073387): hypoxia-inducible factor 1-alpha isoform X1 [K08268]
RALGDS (103086535): ral guanine nucleotide dissociation stimulator [K08732]
CHKB (103074494): choline/ethanolamine kinase [K14156; EC 2.7.1.32, 2.7.1.82]
CHKA (103091354): choline kinase alpha isoform X1 [K14156; EC 2.7.1.32, 2.7.1.82]
SLC5A7 (103073226): solute carrier family 5 (high affinity choline transporter), member 7 [K14387]
SLC44A3 (103088690): solute carrier family 44 (choline transporter-like protein), member 3 [K15282]
SLC44A4 (103072762): solute carrier family 44 (choline transporter-like protein), member 2/4/5 [K15377]
SLC44A5 (103079446): solute carrier family 44 (choline transporter-like protein), member 2/4/5 [K15377]
SLC44A2 (103084896): solute carrier family 44 (choline transporter-like protein), member 2/4/5 [K15377]
PLA2G4D (103083510): LOW QUALITY PROTEIN: cytosolic phospholipase A2 delta [K16342; EC 3.1.1.4]
PLA2G4E (103083784): cytosolic phospholipase A2 epsilon [K16342; EC 3.1.1.4]
PLA2G4A (103089071): cytosolic phospholipase A2 [K16342; EC 3.1.1.4]
PLA2G4F (103090681): cytosolic phospholipase A2 zeta [K16342; EC 3.1.1.4]
PLA2G4B (103090934): cytosolic phospholipase A2 beta [K16342; EC 3.1.1.4]
PDGFB (103085145): platelet-derived growth factor subunit B isoform X1 [K17386]
GPCPD1 (103090265): glycerophosphocholine phosphodiesterase GPCPD1-like [K18695; EC 3.1.4.2]
PRKCB (103090549): protein kinase C beta type isoform X1 [K19662; EC 2.7.11.13]
PRKCG (103086653): protein kinase C gamma type [K19663; EC 2.7.11.13]

The pathway described above: Choline metabolism in cancer - Lipotes vexillifer (Yangtze River dolphin)
KEGG pathway lve05231
Class: Human Diseases > Cancer: overview

Abnormal choline metabolism is emerging as a metabolic hallmark that is associated with oncogenesis and tumour progression. Following transformation, oncogenic signalling via pathways such as the RAS and PI3K-AKT pathways, and transcription factors associated with oncogenesis such as hypoxia-inducible factor 1 (HIF1) mediate overexpression and activation of choline cycle enzymes, which causes increased levels of choline-containing precursors and breakdown products of membrane phospholipids. These products of choline phospholipid metabolism, such as phosphocholine (PCho), diacylglycerol (DAG) and phosphatidic acid, may function as second messengers that are essential for the mitogenic activity of growth factors, particularly in the activation of the ras-raf-1-MAPK cascade and protein kinase C pathway.
